Glycine, serine and threonine metabolism - Halobaculum magnesiiphilum
KEGG pathway hmp00260
Organism: Halobaculum magnesiiphilum (Prokaryotes > Archaea > Methanobacteriota > Halobaculum)
Projected from a reference pathway through KEGG orthologs, so not all of it need apply to this organism.
Class: Metabolism > Amino acid metabolism

Serine is derived from 3-phospho-D-glycerate, an intermediate of glycolysis, and glycine is derived from serine. Threonine is an essential amino acid, which animals cannot synthesize. In bacteria and plants, threonine is derived from aspartate.

Threonine biosynthesis, aspartate => homoserine => threonine (module M00018, complete in this genome):
1. L-Aspartate => 4-Phospho-L-aspartate. ATP + L-Aspartate <=> ADP + 4-Phospho-L-aspartate (R00480, EC 2.7.2.4). Catalysed by aspartate kinase: K6T50_08815.
2. 4-Phospho-L-aspartate => L-Aspartate 4-semialdehyde. L-Aspartate 4-semialdehyde + Orthophosphate + NADP+ <=> 4-Phospho-L-aspartate + NADPH + H+ (R02291, EC 1.2.1.11). Catalysed by aspartate-semialdehyde dehydrogenase: asd (K6T50_01595).
3. L-Aspartate 4-semialdehyde <=> L-Homoserine. L-Homoserine + NAD+ <=> L-Aspartate 4-semialdehyde + NADH + H+ (R01773, EC 1.1.1.3). Catalysed by homoserine dehydrogenase: K6T50_12510. Alternatively: L-Homoserine + NADP+ <=> L-Aspartate 4-semialdehyde + NADPH + H+ (R01775, EC 1.1.1.3). Catalysed by homoserine dehydrogenase: K6T50_12510.
4. L-Homoserine => O-Phospho-L-homoserine. ATP + L-Homoserine <=> ADP + O-Phospho-L-homoserine (R01771, EC 2.7.1.39). Catalysed by homoserine kinase: K6T50_14950.
5. O-Phospho-L-homoserine => L-Threonine. O-Phospho-L-homoserine + H2O <=> L-Threonine + Orthophosphate (R01466, EC 4.2.3.1). Catalysed by threonine synthase: K6T50_06350, K6T50_06545, K6T50_07955, thrC (K6T50_09800), K6T50_13020, K6T50_15155.

Glycine cleavage system (module M00621, complete in this genome):
1. Glycine + Lipoylprotein <=> [Protein]-S8-aminomethyldihydrolipoyllysine + CO2 (R03425, EC 1.4.4.2). Catalysed by glycine cleavage system P protein (glycine dehydrogenase) subunit 1: gcvPA (K6T50_12805); glycine cleavage system P protein (glycine dehydrogenase) subunit 2: gcvPB (K6T50_12810).
2. [Protein]-S8-aminomethyldihydrolipoyllysine + Tetrahydrofolate <=> Dihydrolipoylprotein + 5,10-Methylenetetrahydrofolate + Ammonia (R04125, EC 2.1.2.10). Catalysed by glycine cleavage system T protein (aminomethyltransferase): K6T50_12095, gcvT (K6T50_12785).
3. Dihydrolipoylprotein => Lipoylprotein. Dihydrolipoylprotein + NAD+ <=> Lipoylprotein + NADH + H+ (R03815, EC 1.8.1.4). Catalysed by dihydrolipoyl dehydrogenase: lpdA (K6T50_08150).
4. From the substrate of step 2: Glycine + Tetrahydrofolate => Ammonia + 5,10-Methylenetetrahydrofolate. Glycine + Tetrahydrofolate + NAD+ <=> 5,10-Methylenetetrahydrofolate + Ammonia + CO2 + NADH + H+ (R01221, EC 1.4.1.27). Catalysed by glycine cleavage system P protein (glycine dehydrogenase) subunit 1: gcvPA; glycine cleavage system P protein (glycine dehydrogenase) subunit 2: gcvPB; dihydrolipoyl dehydrogenase: lpdA; glycine cleavage system T protein (aminomethyltransferase): K6T50_12095, gcvT; glycine cleavage system H protein: gcvH (K6T50_12790).

Betaine degradation, bacteria, betaine => pyruvate (module M00975, partly present):
1. Betaine => N,N-Dimethylglycine. Reaction R13016. No gene is listed for this step.
2. N,N-Dimethylglycine => Sarcosine. Reaction R01564 or R01565 or R13028. No gene is listed for this step.
3. Sarcosine => Glycine. Sarcosine + H2O + Oxygen <=> Glycine + Formaldehyde + Hydrogen peroxide (R00610, EC 1.5.3.1). Catalysed by sarcosine oxidase: solA (K6T50_17515).
4. Glycine <=> L-Serine. 5,10-Methylenetetrahydrofolate + Glycine + H2O <=> Tetrahydrofolate + L-Serine (R00945, EC 2.1.2.1). Catalysed by glycine hydroxymethyltransferase: K6T50_01780.
5. L-Serine => Pyruvate. L-Serine <=> Pyruvate + Ammonia (R00220, EC 4.3.1.19). Catalysed by threonine dehydratase: ilvA (K6T50_08605), ilvA (K6T50_11835).

Serine biosynthesis, glycerate-3P => serine (module M00020, partly present):
1. 3-Phospho-D-glycerate <=> 3-Phosphonooxypyruvate. 3-Phospho-D-glycerate + NAD+ <=> 3-Phosphonooxypyruvate + NADH + H+ (R01513, EC 1.1.1.95). Catalysed by D-3-phosphoglycerate dehydrogenase / 2-oxoglutarate reductase: serA (K6T50_09790).
2. 3-Phosphonooxypyruvate <=> O-Phospho-L-serine. Reaction R04173. No gene is listed for this step.
3. O-Phospho-L-serine => L-Serine. O-Phospho-L-serine + H2O <=> L-Serine + Orthophosphate (R00582, EC 3.1.3.3). Catalysed by phosphoserine phosphatase: serB (K6T50_09785).

Further reactions:
L-Cystathionine <=> L-Cysteine. L-Cystathionine + H2O <=> L-Cysteine + Ammonia + 2-Oxobutanoate (R01001, EC 4.4.1.1). Catalysed by cystathionine gamma-lyase: K6T50_00235.
L-Threonine <=> Glycine. L-Threonine <=> Glycine + Acetaldehyde (R00751, EC 4.1.2.48). Catalysed by threonine aldolase: K6T50_09900.
Glycine <=> Glyoxylate. Glycine + 2-Oxoglutarate <=> Glyoxylate + L-Glutamate (R00372, EC 2.6.1.44). Catalysed by alanine-glyoxylate transaminase / serine-glyoxylate transaminase / serine-pyruvate transaminase: K6T50_04275.
Glycine <=> L-Allothreonine. L-Allothreonine <=> Glycine + Acetaldehyde (R06171, EC 4.1.2.48). Catalysed by threonine aldolase: K6T50_09900.
L-Threonine => 2-Oxobutanoate. L-Threonine <=> 2-Oxobutanoate + Ammonia (R00996, EC 4.3.1.19). Catalysed by threonine dehydratase: ilvA.
L-Serine <=> Hydroxypyruvate. L-Serine + Pyruvate <=> Hydroxypyruvate + L-Alanine (R00585, EC 2.6.1.51). Catalysed by alanine-glyoxylate transaminase / serine-glyoxylate transaminase / serine-pyruvate transaminase: K6T50_04275.
L-Serine <=> Glycine. L-Serine + Glyoxylate <=> Hydroxypyruvate + Glycine (R00588, EC 2.6.1.45). Catalysed by alanine-glyoxylate transaminase / serine-glyoxylate transaminase / serine-pyruvate transaminase: K6T50_04275.
L-Serine => L-Tryptophan. L-Serine + Indoleglycerol phosphate <=> L-Tryptophan + D-Glyceraldehyde 3-phosphate + H2O (R02722, EC 4.2.1.20). Catalysed by tryptophan synthase alpha chain: trpA (K6T50_14115); tryptophan synthase beta chain: trpB (K6T50_14110).
D-Glycerate => 2-Phospho-D-glycerate. D-Glycerate + ATP <=> 2-Phospho-D-glycerate + ADP (R08572, EC 2.7.1.165). Catalysed by glycerate 2-kinase: K6T50_17755.
2-Phospho-D-glycerate <=> 3-Phospho-D-glycerate (R01518, EC 5.4.2.12). Catalysed by 2,3-bisphosphoglycerate-independent phosphoglycerate mutase: gpmI (K6T50_13710); 2,3-bisphosphoglycerate-independent phosphoglycerate mutase: K6T50_17285.

Modules complete in this genome:
Threonine biosynthesis, aspartate => homoserine => threonine (M00018)
Glycine cleavage system (M00621)
